One subsystem of EMBL GEMs Lentibacillus amyloliquefaciens LAM0015, a genome-scale metabolic model of Lentibacillus amyloliquefaciens LAM0015: 3 reactions and 2 genes.
The model file names no subsystems; reactions are grouped by the subsystem or pathway that their identifiers have in BiGG, VMH, KEGG or MetaCyc, so a group may be only a fragment of its pathway.

1. Glycerate kinase, EC 2.7.1.31
   ATP + (R)-Glycerate → 3-Phospho-D-glycerate + ADP + H+  (cytosol)
   Genes: WP_068447649.1

2. Glycolate dehydrogenase (NAD), EC 1.1.1.79
   Glyoxylate + H+ + NADH → Glycolate + NAD+  (cytosol)
   Genes: WP_068447589.1

3. Glycolate dehydrogenase (NADP), EC 1.1.1.79
   Glyoxylate + H+ + NADPH → Glycolate + NADP+  (cytosol)
   Genes: WP_068447589.1

Genes: WP_068447649.1, WP_068447589.1

Subsystem: Glyoxylate Metabolism